Gut microbiome atlas model msp_1281: Vitamin B6 metabolism
Organism: unclassified Elusimicrobia (metagenomic species pangenome msp_1281)
5 reactions.
The model file names no subsystems; reactions are grouped by the subsystem or pathway that their identifiers have in BiGG, VMH, KEGG or MetaCyc, so a group may be only a fragment of its pathway.

1. O-Phospho-4-hydroxy-L-threonine:2-oxoglutarate aminotransferase, EC 2.6.1.52
   2-Oxoglutarate + 4-(Phosphonooxy)-threonine <=> L-Glutamate + 2-Oxo-3-hydroxy-4-phosphobutanoate  (cytosol)

2. NAD-dependent threonine 4-phosphate dehydrogenase, EC 1.1.1.262
   NAD + 4-(Phosphonooxy)-threonine <=> NADH + H+ + 2-Amino-3-oxo-4-phosphonooxybutyrate  (cytosol)

3. rxn05116
   H+ + 2-Amino-3-oxo-4-phosphonooxybutyrate => CO2 + 3-Amino-2-oxopropyl phosphate  (cytosol)

4. pyridoxine 5'-phosphate synthase, EC 2.6.99.2
   1-deoxy-D-xylulose5-phosphate + 3-Amino-2-oxopropyl phosphate => 2 H2O + Phosphate + 2 H+ + Pyridoxine phosphate  (cytosol)

5. rxn05144
   L-Glutamine + Glyceraldehyde3-phosphate + D-Ribulose5-phosphate => 3 H2O + Phosphate + Pyridoxal phosphate + L-Glutamate + 2 H+  (cytosol)